Solute transport > carrier-mediated transport > DMT superfamily > NST-TPT group > nucleotide sugar transporter (GONST1/2/3/4)
Acer truncatum, MapMan bin assignment (PLAZA 5.0)

Identifier: 24.2.1.1.4
Parent bin: Solute transport > carrier-mediated transport > DMT superfamily > NST-TPT group

Genes assigned to this bin (5):
- Atru.chr8.1042
- Atru.chr7.1261
- Atru.chr4.897
- Atru.chr7.1262
- Atru.chr1.735
